Riboflavin biosynthesis in Alteripontixanthobacter maritimus

Class: Cofactor biosynthesis. Proteins placed by automatic annotation (unreviewed entries).

Sub-pathway: 2-hydroxy-3-oxobutyl phosphate from D-ribulose 5-phosphate
Step 1 of 1: 3,4-dihydroxy-2-butanone-4-phosphate synthase (EC 4.1.99.12). Genes: ribB (HME9302_01501, A0A369Q7D1)
  D-ribulose 5-phosphate = (2S)-2-hydroxy-3-oxobutyl phosphate + formate + H(+) [RHEA:18457]

Sub-pathway: 5-amino-6-(D-ribitylamino)uracil from GTP
Step 1 of 4: GTP cyclohydrolase II (EC 3.5.4.25). Genes: ribA (HME9302_00054, A0A369Q8X2)
  GTP + 4 H2O = 2,5-diamino-6-hydroxy-4-(5-phosphoribosylamino)-pyrimidine + formate + 2 phosphate + 3 H(+) [RHEA:23704]

Sub-pathway: riboflavin from 2-hydroxy-3-oxobutyl phosphate and 5-amino-6-(D-ribitylamino)uracil
Step 1 of 2: 6,7-dimethyl-8-ribityllumazine synthase (EC 2.5.1.78). Genes: ribH (HME9302_01079, A0A369Q4Q5)
  (2S)-2-hydroxy-3-oxobutyl phosphate + 5-amino-6-(D-ribitylamino)uracil = 6,7-dimethyl-8-(1-D-ribityl)lumazine + phosphate + 2 H2O + H(+) [RHEA:26152]

Not placed at a step:
Other members. Genes: ribD (HME9302_00264, A0A369Q6E4)
